Clusters of the STRING functional association network
Organism: Trinickia caryophylli

Iron-type alcohol dehydrogenase-like, and Zinc-binding dehydrogenase: SMF00166.1, SMF18507.1, SMF30424.1, SMF28825.1, SMF82075.1
Mixed, incl. Protein of unknown function DUF488, and Uracil DNA N-glycosylase activity: SME99148.1, SME99153.1, SME99171.1, SMF66742.1, SMF66756.1, SMF66792.1
Mixed, incl. Protein secretion by the type II secretion system, and Pilus organization: nrdR, SME95471.1, SME95472.1, SME95484.1, SME95494.1, SME95500.1, SME92201.1, SME92221.1, SME92230.1, SMF19030.1, SMF19107.1, SMF19149.1, SMF22805.1, SMF32039.1, SMF32052.1, SMF32078.1, SMF32090.1, SMF32099.1, SMF32108.1, SMF32112.1, SMF32114.1, SMF32121.1, SMF32129.1, SMF32138.1, SMF45982.1, SMF46011.1, SMF46020.1, SMF46032.1, SMF46044.1, SMF52716.1, SMF73731.1, SMF73738.1, SMF79792.1, SMF79796.1, SMF79800.1, SMF79803.1, SMF79807.1, SMF79812.1, SMF79815.1, SMF80423.1, SMF82667.1, SMF82669.1, SMF82672.1, SMF82674.1, SMF82676.1, SMF82680.1, SMF82684.1, SMF82692.1, SMF82699.1, SMF83631.1, SMF83636.1
Mixed, incl. Protein secretion by the type II secretion system, and Pilus organization: SME92201.1, SME92221.1, SME92230.1, SMF19030.1, SMF19107.1, SMF19149.1, SMF22805.1, SMF32039.1, SMF32052.1, SMF32078.1, SMF32090.1, SMF32099.1, SMF32108.1, SMF32112.1, SMF32114.1, SMF32121.1, SMF32129.1, SMF32138.1, SMF45982.1, SMF46011.1, SMF46020.1, SMF46032.1, SMF46044.1, SMF52716.1, SMF73731.1, SMF73738.1, SMF79792.1, SMF79796.1, SMF79800.1, SMF79803.1, SMF79807.1, SMF79812.1, SMF79815.1, SMF80423.1, SMF82667.1, SMF82669.1, SMF82672.1, SMF82674.1, SMF82676.1, SMF82680.1, SMF82684.1, SMF82692.1, SMF82699.1, SMF83631.1, SMF83636.1
Mixed, incl. Protein secretion by the type II secretion system, and GspF/PilC family: SME92201.1, SME92221.1, SME92230.1, SMF19030.1, SMF19107.1, SMF19149.1, SMF22805.1, SMF45982.1, SMF46011.1, SMF46020.1, SMF46032.1, SMF46044.1, SMF52716.1, SMF73731.1, SMF73738.1, SMF79792.1, SMF79796.1, SMF79800.1, SMF79803.1, SMF79807.1, SMF79812.1, SMF79815.1, SMF80423.1, SMF82667.1, SMF82669.1, SMF82672.1, SMF82674.1, SMF82676.1, SMF82680.1, SMF82684.1, SMF82692.1, SMF82699.1, SMF83631.1, SMF83636.1
Protein secretion by the type II secretion system, and GspF/PilC family: SME92201.1, SME92221.1, SME92230.1, SMF19030.1, SMF19107.1, SMF19149.1, SMF22805.1, SMF73731.1, SMF73738.1, SMF79792.1, SMF79796.1, SMF79800.1, SMF79803.1, SMF79807.1, SMF79812.1, SMF79815.1, SMF80423.1, SMF82667.1, SMF82669.1, SMF82672.1, SMF82674.1, SMF82676.1, SMF82680.1, SMF82684.1, SMF82692.1, SMF82699.1, SMF83631.1, SMF83636.1
Mixed, incl. Pilin-like, and GspF/PilC family: SME92201.1, SME92221.1, SME92230.1, SMF19030.1, SMF19107.1, SMF19149.1, SMF22805.1, SMF73738.1, SMF79792.1, SMF79803.1, SMF79807.1, SMF79815.1, SMF80423.1, SMF82674.1, SMF82676.1, SMF82680.1, SMF82684.1, SMF82692.1, SMF82699.1, SMF83631.1, SMF83636.1
Pilin-like, and GspK, central domain superfamily: SMF19030.1, SMF73738.1, SMF79792.1, SMF79803.1, SMF79807.1, SMF82674.1, SMF82676.1, SMF82680.1, SMF82684.1, SMF82692.1, SMF82699.1
Prokaryotic N-terminal methylation site, and GspK, central domain superfamily: SMF19030.1, SMF73738.1, SMF79792.1, SMF79803.1, SMF79807.1, SMF82699.1
Pilin-like: SMF82674.1, SMF82676.1, SMF82680.1, SMF82684.1, SMF82692.1
Mixed, incl. GspF/PilC family, and Type II/IV secretion system protein: SME92201.1, SME92221.1, SME92230.1, SMF22805.1, SMF80423.1, SMF83631.1, SMF83636.1
GspL periplasmic domain, and Type II secretion system protein GspM: SMF79796.1, SMF79800.1, SMF82667.1, SMF82669.1, SMF82672.1
Mixed, incl. Pilus, and Secretin/TonB, short N-terminal domain: SMF45982.1, SMF46011.1, SMF46020.1, SMF46032.1, SMF46044.1, SMF52716.1
Mixed, incl. Pilus organization, and GspF/PilC family: SMF32078.1, SMF32099.1, SMF32108.1, SMF32112.1, SMF32114.1, SMF32121.1, SMF32129.1
Pilus assembly, and Type II transport protein GspH: SME95471.1, SME95472.1, SME95484.1, SME95494.1, SME95500.1
Mostly uncharacterized, incl. RNA polymerase sigma factor 70, ECF, conserved site, and Bacterial export protein family 3: SMF24343.1, SMF24408.1, SMF24415.1, SMF24449.1, SMF24485.1, SMF24498.1, SMF24510.1, SMF24520.1, SMF24529.1, SMF24772.1, SMF24799.1, SMF82696.1
Mixed, incl. RNA polymerase sigma factor 70, ECF, conserved site, and Bacterial export protein family 3: SMF24343.1, SMF24408.1, SMF24415.1, SMF24485.1, SMF24498.1
Uncharacterized: SMF24510.1, SMF24520.1, SMF24529.1, SMF24772.1, SMF24799.1
Mixed, incl. Potassium transport, and TPM domain: mscL, SMF28682.1, SMF28692.1, SMF28707.1, SMF28760.1, kup, corA, SMF65358.1, SMF65367.1, kdpA, kdpB, kdpC
Mixed, incl. TPM domain, and Domain of unknown function DUF305, CopM-like: mscL, SMF28682.1, SMF28692.1, SMF28707.1, SMF28760.1, kup
P-type ion transporter activity: SMF65358.1, SMF65367.1, kdpA, kdpB, kdpC
LysR, substrate-binding: SME93368.1, SME94128.1, SME95036.1, SME98689.1, SMF00095.1, SMF00441.1, SMF06533.1, SMF07187.1, SMF07907.1, SMF08736.1, SMF03563.1, SMF15352.1, SMF15477.1, SMF15746.1, SMF17571.1, SMF17689.1, SMF23460.1, SMF25014.1, SMF31490.1, SMF31656.1, SMF33529.1, SMF38861.1, SMF44484.1, SMF49929.1, SMF48290.1, SMF48472.1, SMF53773.1, SMF56078.1, SMF55098.1, SMF55581.1, SMF58926.1, SMF58934.1, SMF58403.1, SMF60848.1, SMF59853.1, SMF63555.1, SMF62597.1, SMF62708.1, SMF65915.1, SMF68522.1, SMF68665.1, SMF70867.1, SMF70454.1, SMF70689.1, SMF73585.1, SMF73044.1, SMF76173.1, SMF78509.1, SMF77803.1, SMF80985.1, SMF81374.1, SMF81480.1, SMF80903.1, SMF82874.1, SMF83545.1
LysR, substrate-binding: SME95036.1, SME98689.1, SMF00095.1, SMF00441.1, SMF06533.1, SMF07187.1, SMF07907.1, SMF08736.1, SMF03563.1, SMF15352.1, SMF15477.1, SMF15746.1, SMF17571.1, SMF17689.1, SMF23460.1, SMF31490.1, SMF31656.1, SMF33529.1, SMF38861.1, SMF44484.1, SMF49929.1, SMF48290.1, SMF53773.1, SMF56078.1, SMF55098.1, SMF55581.1, SMF58926.1, SMF58934.1, SMF58403.1, SMF60848.1, SMF59853.1, SMF62597.1, SMF62708.1, SMF65915.1, SMF68522.1, SMF68665.1, SMF70867.1, SMF70454.1, SMF70689.1, SMF73585.1, SMF73044.1, SMF76173.1, SMF78509.1, SMF77803.1, SMF80985.1, SMF81374.1, SMF81480.1, SMF80903.1, SMF82874.1, SMF83545.1
LysR, substrate-binding: SME95036.1, SMF00095.1, SMF00441.1, SMF06533.1, SMF07907.1, SMF08736.1, SMF15352.1, SMF15746.1, SMF17571.1, SMF17689.1, SMF23460.1, SMF31490.1, SMF31656.1, SMF33529.1, SMF38861.1, SMF44484.1, SMF49929.1, SMF48290.1, SMF53773.1, SMF56078.1, SMF55098.1, SMF55581.1, SMF58926.1, SMF58934.1, SMF58403.1, SMF60848.1, SMF59853.1, SMF62597.1, SMF62708.1, SMF65915.1, SMF68522.1, SMF68665.1, SMF70867.1, SMF70689.1, SMF73044.1, SMF76173.1, SMF78509.1, SMF77803.1, SMF80985.1, SMF81374.1, SMF81480.1, SMF80903.1, SMF83545.1
LysR, substrate-binding: SME95036.1, SMF00095.1, SMF00441.1, SMF06533.1, SMF08736.1, SMF15352.1, SMF15746.1, SMF17689.1, SMF23460.1, SMF31490.1, SMF38861.1, SMF44484.1, SMF49929.1, SMF48290.1, SMF53773.1, SMF56078.1, SMF55098.1, SMF55581.1, SMF58926.1, SMF58934.1, SMF58403.1, SMF60848.1, SMF59853.1, SMF62597.1, SMF62708.1, SMF65915.1, SMF68522.1, SMF68665.1, SMF70867.1, SMF73044.1, SMF76173.1, SMF77803.1, SMF80985.1, SMF81374.1, SMF81480.1, SMF80903.1, SMF83545.1
LysR, substrate-binding: SME95036.1, SMF00095.1, SMF15352.1, SMF17689.1, SMF23460.1, SMF31490.1, SMF38861.1, SMF44484.1, SMF48290.1, SMF53773.1, SMF56078.1, SMF55581.1, SMF58926.1, SMF59853.1, SMF62597.1, SMF62708.1, SMF65915.1, SMF68665.1, SMF70867.1, SMF73044.1, SMF77803.1, SMF81374.1, SMF81480.1, SMF83545.1
LysR, substrate-binding: SME95036.1, SMF00095.1, SMF17689.1, SMF31490.1, SMF38861.1, SMF53773.1, SMF56078.1, SMF59853.1, SMF62597.1, SMF68665.1, SMF73044.1, SMF81374.1
HTH-type transcriptional regulator CysB, PBP2 domain, and LysR, substrate-binding: SMF00095.1, SMF31490.1, SMF59853.1, SMF68665.1, SMF81374.1
LysR, substrate-binding: SMF15352.1, SMF23460.1, SMF44484.1, SMF48290.1, SMF58926.1, SMF62708.1, SMF83545.1
Regulatory protein NocR, PBP2 domain, and LysR, substrate-binding: SMF00441.1, SMF06533.1, SMF08736.1, SMF15746.1, SMF49929.1, SMF55098.1, SMF58934.1, SMF58403.1, SMF60848.1, SMF68522.1, SMF76173.1, SMF80985.1, SMF80903.1
Regulatory protein NocR, PBP2 domain, and LysR, substrate-binding: SMF00441.1, SMF06533.1, SMF15746.1, SMF55098.1, SMF76173.1, SMF80985.1, SMF80903.1
Regulatory protein NocR, PBP2 domain, and LysR, substrate-binding: SMF08736.1, SMF49929.1, SMF58934.1, SMF58403.1, SMF60848.1, SMF68522.1
LysR, substrate-binding: SMF07907.1, SMF17571.1, SMF31656.1, SMF33529.1, SMF70689.1, SMF78509.1
HTH-type transcriptional regulator CysB, PBP2 domain, and LysR, substrate-binding: SME98689.1, SMF03563.1, SMF15477.1, SMF70454.1, SMF82874.1
Carbohydrate kinase, FGGY, and Mannitol dehydrogenase: SMF40136.1, SMF42253.1, SMF78577.1, xylB, SMF78595.1, SMF80918.1
LysR, substrate-binding: SMF22985.1, SMF37273.1, SMF48265.1, SMF65235.1, SMF70695.1
Nitrotoluene degradation, and Quinone oxidoreductase/zeta-crystallin, conserved site: SMF29718.1, SMF29733.1, SMF73071.1, SMF73086.1, SMF73099.1
Sodium:dicarboxylate symporter, conserved site, and Outer membrane protein/outer membrane enzyme PagP, beta-barrel: SMF57417.1, SMF58601.1, SMF58606.1, SMF58609.1, SMF57444.1
Mixed, incl. HTH-type transcriptional repressor NicS, C-terminal, and TPR repeat: SMF72623.1, SMF72627.1, SMF72631.1, SMF72636.1, SMF74360.1
Mixed, incl. Helix-turn-helix, HxlR type, and Pirin: SME99049.1, SMF00436.1, SMF00439.1, SMF07948.1, SMF08478.1, SMF17857.1, SMF18808.1, SMF18818.1, SMF18831.1, SMF18846.1, selD, SMF23709.1, SMF23717.1, azoR-3, SMF44001.1, SMF71270.1, SMF71276.1, SMF78412.1, SMF81507.1, SMF82439.1, SMF82849.1, SMF82851.1, SMF82854.1, SMF82856.1
